Pathway: Mycolic acid biosynthesis - Dellaglioa kimchii
KEGG pathway dki00074
Organism: Dellaglioa kimchii (Prokaryotes > Bacteria > Bacilli > Dellaglioa)
Projected from a reference pathway through KEGG orthologs, so not all of it need apply to this organism.
Only part of this genome's gene assignments is listed here.
Class: Metabolism > Lipid metabolism

## Reactions
* Apo-[acyl-carrier protein] => Acyl-carrier protein. CoA + Apo-[acyl-carrier protein] <=> Adenosine 3',5'-bisphosphate + Acyl-carrier protein (R01625, EC 2.7.8.7). Catalysed by holo-[acyl-carrier protein] synthase: acpS (ACE83Q_04780).
